Organism: Medicago truncatula
Source: MapMan bin assignment (PLAZA 5.0)

Genes assigned to this bin (24):
Medtr1g081800, Medtr1g082920, Medtr1g083770, Medtr1g087880, Medtr2g010760, Medtr2g069950, Medtr2g082570, Medtr3g060900, Medtr4g081390, Medtr4g092140, Medtr5g025100, Medtr5g031470, Medtr5g049620, Medtr5g049820, Medtr5g096570, Medtr6g084490, Medtr7g091290, Medtr7g109130, Medtr7g112420, Medtr7g113520, Medtr8g072430, Medtr8g098230, Medtr8g104200, Medtr8g471180

MapMan bin: Cytoskeleton organisation > microtubular network > Kinesin microtubule-based motor protein activities > motor protein (Kinesin-14)
Identifier: 20.1.3.12
Parent bin: Cytoskeleton organisation > microtubular network > Kinesin microtubule-based motor protein activities
